L-leucine biosynthesis in Pseudomonas moorei

Class: Amino-acid biosynthesis. Proteins placed by automatic annotation (unreviewed entries).

Sub-pathway: L-leucine from 3-methyl-2-oxobutanoate
Step 1 of 4: 2-isopropylmalate synthase (EC 2.3.3.13). Genes: leuA (SAMN04490195_0409, A0A1H0Y587)
  3-methyl-2-oxobutanoate + acetyl-CoA + H2O = (2S)-2-isopropylmalate + CoA + H(+) [RHEA:21524]
Step 2 of 4: 3-isopropylmalate dehydratase (EC 4.2.1.33). Genes: leuC (SAMN04490195_1247, A0A1H1CJ97), leuD (SAMN04490195_1248, A0A1H1CJG8)
  (2R,3S)-3-isopropylmalate = (2S)-2-isopropylmalate [RHEA:32287]
Step 3 of 4: 3-isopropylmalate dehydrogenase (EC 1.1.1.85). Genes: leuB (SAMN04490195_1250, A0A1H1CJI5)
  (2R,3S)-3-isopropylmalate + NAD(+) = 4-methyl-2-oxopentanoate + CO2 + NADH [RHEA:32271]
Step 4 of 4: branched-chain-amino-acid transaminase (EC 2.6.1.42). Genes: SAMN04490195_1929 (A0A1H1DWL3)
  L-isoleucine + 2-oxoglutarate = (S)-3-methyl-2-oxopentanoate + L-glutamate [RHEA:24801]
  L-valine + 2-oxoglutarate = 3-methyl-2-oxobutanoate + L-glutamate [RHEA:24813]
  L-leucine + 2-oxoglutarate = 4-methyl-2-oxopentanoate + L-glutamate [RHEA:18321]
Step 4 of 4: branched-chain-amino-acid transaminase (EC 2.6.1.42). Genes: ilvE (SAMN04490195_0338, A0A1H0Y1C2)
  L-valine + 2-oxoglutarate = 3-methyl-2-oxobutanoate + L-glutamate [RHEA:24813]
  L-leucine + 2-oxoglutarate = 4-methyl-2-oxopentanoate + L-glutamate [RHEA:18321]
  L-isoleucine + 2-oxoglutarate = (S)-3-methyl-2-oxopentanoate + L-glutamate [RHEA:24801]
